SIGLEC1
Organism: Equus caballus

Receptors in cell-cell communication lists:
SPN: listed by ConnectomeDB2025; inferred from the human pair; PMID 11238599